IMP biosynthesis via de novo pathway in Dyella solisilvae

Class: Purine metabolism. Proteins placed by automatic annotation (unreviewed entries).

Sub-pathway: IMP from 5-formamido-1-(5-phospho-D-ribosyl)imidazole-4-carboxamide
Step 1 of 1: IMP cyclohydrolase (EC 3.5.4.10); phosphoribosylaminoimidazolecarboxamide formyltransferase (EC 2.1.2.3). Genes: purH (DVT68_19230, A0A370K2Y3)
  IMP + H2O = 5-formamido-1-(5-phospho-D-ribosyl)imidazole-4-carboxamide [RHEA:18445]
  (6R)-10-formyltetrahydrofolate + 5-amino-1-(5-phospho-beta-D-ribosyl)imidazole-4-carboxamide = 5-formamido-1-(5-phospho-D-ribosyl)imidazole-4-carboxamide + (6S)-5,6,7,8-tetrahydrofolate [RHEA:22192]

Sub-pathway: N(1)-(5-phospho-D-ribosyl)glycinamide from 5-phospho-alpha-D-ribose 1-diphosphate
Step 1 of 2: amidophosphoribosyltransferase (EC 2.4.2.14). Genes: purF (DVT68_14385, A0A370K6J6)
  5-phospho-beta-D-ribosylamine + L-glutamate + diphosphate = 5-phospho-alpha-D-ribose 1-diphosphate + L-glutamine + H2O [RHEA:14905]
Step 2 of 2: phosphoribosylamine--glycine ligase (EC 6.3.4.13). Genes: purD (DVT68_10795, A0A370K8K9)
  5-phospho-beta-D-ribosylamine + glycine + ATP = N(1)-(5-phospho-beta-D-ribosyl)glycinamide + ADP + phosphate + H(+) [RHEA:17453]

Sub-pathway: N(2)-formyl-N(1)-(5-phospho-D-ribosyl)glycinamide from N(1)-(5-phospho-D-ribosyl)glycinamide (10-formyl THF route)
Step 1 of 1: phosphoribosylglycinamide formyltransferase 1 (EC 2.1.2.2). Genes: purN (DVT68_15380, A0A370K584)
  N(1)-(5-phospho-beta-D-ribosyl)glycinamide + (6R)-10-formyltetrahydrofolate = N(2)-formyl-N(1)-(5-phospho-beta-D-ribosyl)glycinamide + (6S)-5,6,7,8-tetrahydrofolate + H(+) [RHEA:15053]

Sub-pathway: N(2)-formyl-N(1)-(5-phospho-D-ribosyl)glycinamide from N(1)-(5-phospho-D-ribosyl)glycinamide (formate route)
Step 1 of 1: phosphoribosylglycinamide formyltransferase 2 (EC 6.3.1.21). Genes: purT (DVT68_12715, A0A370K5M4)
  N(1)-(5-phospho-beta-D-ribosyl)glycinamide + formate + ATP = N(2)-formyl-N(1)-(5-phospho-beta-D-ribosyl)glycinamide + ADP + phosphate + H(+) [RHEA:24829]

Sub-pathway: 5-amino-1-(5-phospho-D-ribosyl)imidazole from N(2)-formyl-N(1)-(5-phospho-D-ribosyl)glycinamide
Step 1 of 2: phosphoribosylformylglycinamidine synthase (EC 6.3.5.3). Genes: purL (DVT68_15010, A0A370K4M4)
  N(2)-formyl-N(1)-(5-phospho-beta-D-ribosyl)glycinamide + L-glutamine + ATP + H2O = 2-formamido-N(1)-(5-O-phospho-beta-D-ribosyl)acetamidine + L-glutamate + ADP + phosphate + H(+) [RHEA:17129]
Step 2 of 2: phosphoribosylformylglycinamidine cyclo-ligase (EC 6.3.3.1). Genes: purM (DVT68_15385, A0A370K4X2)
  2-formamido-N(1)-(5-O-phospho-beta-D-ribosyl)acetamidine + ATP = 5-amino-1-(5-phospho-beta-D-ribosyl)imidazole + ADP + phosphate + H(+) [RHEA:23032]

Sub-pathway: 5-amino-1-(5-phospho-D-ribosyl)imidazole-4-carboxylate from 5-amino-1-(5-phospho-D-ribosyl)imidazole (N5-CAIR route)
Step 1 of 2: 5-(carboxyamino)imidazole ribonucleotide synthase (EC 6.3.4.18). Genes: purK (DVT68_04885, A0A370KBX6)
  5-amino-1-(5-phospho-beta-D-ribosyl)imidazole + hydrogencarbonate + ATP = 5-carboxyamino-1-(5-phospho-D-ribosyl)imidazole + ADP + phosphate + 2 H(+) [RHEA:19317]
Step 2 of 2: 5-(carboxyamino)imidazole ribonucleotide mutase (EC 5.4.99.18). Genes: purE (DVT68_04890, A0A370KDE2)
  5-carboxyamino-1-(5-phospho-D-ribosyl)imidazole + H(+) = 5-amino-1-(5-phospho-D-ribosyl)imidazole-4-carboxylate [RHEA:13193]

Sub-pathway: 5-amino-1-(5-phospho-D-ribosyl)imidazole-4-carboxamide from 5-amino-1-(5-phospho-D-ribosyl)imidazole-4-carboxylate
Step 1 of 2: phosphoribosylaminoimidazolesuccinocarboxamide synthase (EC 6.3.2.6). Genes: purC (DVT68_08420, A0A370K7C6)
  5-amino-1-(5-phospho-D-ribosyl)imidazole-4-carboxylate + L-aspartate + ATP = (2S)-2-[5-amino-1-(5-phospho-beta-D-ribosyl)imidazole-4-carboxamido]succinate + ADP + phosphate + 2 H(+) [RHEA:22628]
Step 2 of 2: adenylosuccinate lyase (EC 4.3.2.2). Genes: DVT68_01600 (A0A370KA99)
  (2S)-2-[5-amino-1-(5-phospho-beta-D-ribosyl)imidazole-4-carboxamido]succinate = 5-amino-1-(5-phospho-beta-D-ribosyl)imidazole-4-carboxamide + fumarate [RHEA:23920]
  N(6)-(1,2-dicarboxyethyl)-AMP = fumarate + AMP [RHEA:16853]

Sub-pathway: formate from 10-formyl-5,6,7,8-tetrahydrofolate
Step 1 of 1: formyltetrahydrofolate deformylase (EC 3.5.1.10). Genes: purU (DVT68_03970, A0A370KBE7)
  (6R)-10-formyltetrahydrofolate + H2O = (6S)-5,6,7,8-tetrahydrofolate + formate + H(+) [RHEA:19833]
